UDP-alpha-D-xylose biosynthesis in Spiribacter aquaticus

Class: Nucleotide-sugar biosynthesis. Proteins placed by automatic annotation (unreviewed entries).

Other members. Genes: FPL11_01645 (A0A557RMM6)
